Transport in unclassified Flavonifractor (metagenomic species pangenome msp_0634)
Subsystem of Gut microbiome atlas model msp_0634, a genome-scale metabolic model of unclassified Flavonifractor (metagenomic species pangenome msp_0634). It holds 150 reactions.
The model file names no subsystems; reactions are grouped by the subsystem or pathway that their identifiers have in BiGG, VMH, KEGG or MetaCyc, so a group may be only a fragment of its pathway.

1. t_Cl
   Cl- [boundary] <-> Cl- [cytosol]

2. t_Sulfate
   Sulfate [boundary] <-> Sulfate [cytosol]

3. t_Cu2+
   Cu2+ [boundary] <-> Cu2+ [cytosol]

4. t_Mg
   Mg [boundary] <-> Mg [cytosol]

5. t_Ca2+
   Ca2+ [boundary] <-> Ca2+ [cytosol]

6. t_NH3
   NH3 [boundary] <-> NH3 [cytosol]

7. t_H2O
   H2O [boundary] <-> H2O [cytosol]

8. t_Biomass
   Biomass [boundary] <-> Biomass [cytosol]

9. t_Butyrate
   Butyrate [boundary] <-> Butyrate [cytosol]

10. t_D-Lactate
   D-Lactate [boundary] <-> D-Lactate [cytosol]

11. t_Ethanol
   Ethanol [boundary] <-> Ethanol [cytosol]

12. t_Formate
   Formate [boundary] <-> Formate [cytosol]

13. t_H2
   H2 [boundary] <-> H2 [cytosol]

14. t_L-Lactate
   L-Lactate [boundary] <-> L-Lactate [cytosol]

15. t_Nitrite
   Nitrite [boundary] <-> Nitrite [cytosol]

16. t_Phosphate
   Phosphate [boundary] <-> Phosphate [cytosol]

17. t_Propionate
   Propionate [boundary] <-> Propionate [cytosol]

18. t_O2
   O2 [boundary] <-> O2 [cytosol]

19. t_D-Glucose
   D-Glucose [boundary] <-> D-Glucose [cytosol]

20. t_CO2
   CO2 [boundary] <-> CO2 [cytosol]

21. t_Acetate
   Acetate [boundary] <-> Acetate [cytosol]

22. t_Succinate
   Succinate [boundary] <-> Succinate [cytosol]

23. t_H2S
   H2S [boundary] <-> H2S [cytosol]

24. t_Fe2
   Fe2+ [boundary] <-> Fe2+ [cytosol]

25. t_fe3
   fe3 [boundary] <-> fe3 [cytosol]

26. t_Acetaldehyde
   Acetaldehyde [boundary] <-> Acetaldehyde [cytosol]

27. t_Adenosine
   Adenosine [boundary] <-> Adenosine [cytosol]

28. t_Allantoin
   Allantoin [boundary] <-> Allantoin [cytosol]

29. t_AMP
   AMP [boundary] <-> AMP [cytosol]

30. t_Amylotriose
   Amylotriose [boundary] <-> Amylotriose [cytosol]

31. t_BIOT
   BIOT [boundary] <-> BIOT [cytosol]

32. t_Choline
   Choline [boundary] <-> Choline [cytosol]

33. t_Cytidine
   Cytidine [boundary] <-> Cytidine [cytosol]

34. t_Cytosine
   Cytosine [boundary] <-> Cytosine [cytosol]

35. t_DAlanine
   D-Alanine [boundary] <-> D-Alanine [cytosol]

36. t_Deoxyadenosine
   Deoxyadenosine [boundary] <-> Deoxyadenosine [cytosol]

37. t_Deoxycytidine
   Deoxycytidine [boundary] <-> Deoxycytidine [cytosol]

38. t_Deoxyguanosine
   Deoxyguanosine [boundary] <-> Deoxyguanosine [cytosol]

39. t_Deoxyinosine
   Deoxyinosine [boundary] <-> Deoxyinosine [cytosol]

40. t_Deoxyuridine
   Deoxyuridine [boundary] <-> Deoxyuridine [cytosol]

41. t_DRibose
   D-Ribose [boundary] <-> D-Ribose [cytosol]

42. t_Glycerol
   Glycerol [boundary] <-> Glycerol [cytosol]

43. t_GSH
   GSH [boundary] <-> GSH [cytosol]

44. t_Guanine
   Guanine [boundary] <-> Guanine [cytosol]

45. t_H2S2O3
   H2S2O3 [boundary] <-> H2S2O3 [cytosol]

46. t_Heme
   Heme [boundary] <-> Heme [cytosol]

47. t_Homocysteine
   Homocysteine [boundary] <-> Homocysteine [cytosol]

48. t_HYXN
   HYXN [boundary] <-> HYXN [cytosol]

49. t_Inosine
   Inosine [boundary] <-> Inosine [cytosol]

50. t_LAlanine
   L-Alanine [boundary] <-> L-Alanine [cytosol]

51. t_LArginine
   L-Arginine [boundary] <-> L-Arginine [cytosol]

52. t_LAsparagine
   L-Asparagine [boundary] <-> L-Asparagine [cytosol]

53. t_LAspartate
   L-Aspartate [boundary] <-> L-Aspartate [cytosol]

54. t_LCysteine
   L-Cysteine [boundary] <-> L-Cysteine [cytosol]

55. t_LGlutamate
   L-Glutamate [boundary] <-> L-Glutamate [cytosol]

56. t_LGlutamine
   L-Glutamine [boundary] <-> L-Glutamine [cytosol]

57. t_LHistidine
   L-Histidine [boundary] <-> L-Histidine [cytosol]

58. t_LInositol
   L-Inositol [boundary] <-> L-Inositol [cytosol]

59. t_LIsoleucine
   L-Isoleucine [boundary] <-> L-Isoleucine [cytosol]

60. t_LLeucine
   L-Leucine [boundary] <-> L-Leucine [cytosol]

61. t_LLysine
   L-Lysine [boundary] <-> L-Lysine [cytosol]

62. t_LMethionine
   L-Methionine [boundary] <-> L-Methionine [cytosol]

63. t_LPhenylalanine
   L-Phenylalanine [boundary] <-> L-Phenylalanine [cytosol]

64. t_LThreonine
   L-Threonine [boundary] <-> L-Threonine [cytosol]

65. t_LTryptophan
   L-Tryptophan [boundary] <-> L-Tryptophan [cytosol]

66. t_LTyrosine
   L-Tyrosine [boundary] <-> L-Tyrosine [cytosol]

67. t_LValine
   L-Valine [boundary] <-> L-Valine [cytosol]

68. t_Maltose
   Maltose [boundary] <-> Maltose [cytosol]

69. t_Niacin
   Niacin [boundary] <-> Niacin [cytosol]

70. t_Ornithine
   Ornithine [boundary] <-> Ornithine [cytosol]

71. t_PPi
   PPi [boundary] <-> PPi [cytosol]

72. t_Pyridoxol
   Pyridoxol [boundary] <-> Pyridoxol [cytosol]

73. t_XAN
   XAN [boundary] <-> XAN [cytosol]

74. t_5Deoxyadenosine
   5'-Deoxyadenosine [boundary] <-> 5'-Deoxyadenosine [cytosol]

75. t_Acetoacetate
   Acetoacetate [boundary] <-> Acetoacetate [cytosol]

76. t_Citrate
   Citrate [boundary] <-> Citrate [cytosol]

77. t_CysGly
   Cys-Gly [boundary] <-> Cys-Gly [cytosol]

78. t_Glycine
   Glycine [boundary] <-> Glycine [cytosol]

79. t_LProline
   L-Proline [boundary] <-> L-Proline [cytosol]

80. t_Maltohexaose
   Maltohexaose [boundary] <-> Maltohexaose [cytosol]

81. t_Methanol
   Methanol [boundary] <-> Methanol [cytosol]

82. t_NAcetylDglucosamine
   N-Acetyl-D-glucosamine [boundary] <-> N-Acetyl-D-glucosamine [cytosol]

83. t_PM
   PM [boundary] <-> PM [cytosol]

84. t_Putrescine
   Putrescine [boundary] <-> Putrescine [cytosol]

85. t_Pyridoxal
   Pyridoxal [boundary] <-> Pyridoxal [cytosol]

86. t_Riboflavin
   Riboflavin [boundary] <-> Riboflavin [cytosol]

87. t_Sorbitol
   Sorbitol [boundary] <-> Sorbitol [cytosol]

88. t_Spermidine
   Spermidine [boundary] <-> Spermidine [cytosol]

89. t_Sucrose
   Sucrose [boundary] <-> Sucrose [cytosol]

90. t_Taurine
   Taurine [boundary] <-> Taurine [cytosol]

91. t_Thiamin
   Thiamin [boundary] <-> Thiamin [cytosol]

92. t_Thymidine
   Thymidine [boundary] <-> Thymidine [cytosol]

93. t_Thyminose
   Thyminose [boundary] <-> Thyminose [cytosol]

94. t_Uracil
   Uracil [boundary] <-> Uracil [cytosol]

95. t_Uridine
   Uridine [boundary] <-> Uridine [cytosol]

96. t_Mn2+
   Mn2+ [boundary] <-> Mn2+ [cytosol]

97. t_Formaldehyde
   Formaldehyde [boundary] <-> Formaldehyde [cytosol]

98. t_Fumarate
   Fumarate [boundary] <-> Fumarate [cytosol]

99. t_Oxidized glutathione
   Oxidized glutathione [boundary] <-> Oxidized glutathione [cytosol]

100. t_Adenine
   Adenine [boundary] <-> Adenine [cytosol]

101. t_Nicotinamide
   Nicotinamide [boundary] <-> Nicotinamide [cytosol]

102. t_Co2+
   Co2+ [boundary] <-> Co2+ [cytosol]

103. t_D-Glutamate
   D-Glutamate [boundary] <-> D-Glutamate [cytosol]

104. t_Nitrate
   Nitrate [boundary] <-> Nitrate [cytosol]

105. t_Chorismate
   Chorismate [boundary] <-> Chorismate [cytosol]

106. t_Folate
   Folate [boundary] <-> Folate [cytosol]

107. t_N-Acetyl-D-mannosamine
   N-Acetyl-D-mannosamine [boundary] <-> N-Acetyl-D-mannosamine [cytosol]

108. t_Siroheme
   Siroheme [boundary] <-> Siroheme [cytosol]

109. t_Selenate
   Selenate [boundary] <-> Selenate [cytosol]

110. t_Menaquinone 7
   Menaquinone 7 [boundary] <-> Menaquinone 7 [cytosol]

111. NADH dehydrogenase (menaquinone-7 & 4 protons), EC 1.6.5.3
   NADH [cytosol] + 5 H+ [cytosol] + Menaquinone 7 [cytosol] -> NAD [cytosol] + mql7 [cytosol] + 4 H+ [extracellularC]

112. NADH dehydrogenase (Menaquinone 7 & 2 protons)
   NADH [cytosol] + 3 H+ [cytosol] + Menaquinone 7 [cytosol] -> NAD [cytosol] + mql7 [cytosol] + 2 H+ [extracellularC]

113. t_2-Demethylmenaquinone 8
   2-Demethylmenaquinone 8 [boundary] <-> 2-Demethylmenaquinone 8 [cytosol]

114. NADH dehydrogenase (demethylmenaquinone-8 & 3 protons) (periplasm), EC 1.6.5.3
   NADH [cytosol] + 2-Demethylmenaquinone 8 [cytosol] + H+ [extracellularC] -> NAD [cytosol] + 2-Demethylmenaquinol 8 [cytosol]

115. NADH dehydrogenase (demethylmenaquinone-8 & 2.8 protons), EC 1.6.5.3
   NADH [cytosol] + 3.8 H+ [cytosol] + 2-Demethylmenaquinone 8 [cytosol] -> NAD [cytosol] + 2-Demethylmenaquinol 8 [cytosol] + 2.8 H+ [extracellularC]

116. t_Menaquinone 8
   Menaquinone 8 [boundary] <-> Menaquinone 8 [cytosol]

117. NADH dehydrogenase (menaquinone-8 & 3 protons) (periplasm), EC 1.6.5.3
   NADH [cytosol] + 4 H+ [cytosol] + Menaquinone 8 [cytosol] -> NAD [cytosol] + Menaquinol 8 [cytosol] + 3 H+ [extracellularC]

118. NADH dehydrogenase (menaquinone-8 & 2 protons), EC 1.6.5.3
   NADH [cytosol] + 3 H+ [cytosol] + Menaquinone 8 [cytosol] -> NAD [cytosol] + Menaquinol 8 [cytosol] + 2 H+ [extracellularC]

119. t_Ubiquinone-8
   Ubiquinone-8 [boundary] <-> Ubiquinone-8 [cytosol]

120. t_2-Oxobutyrate
   2-Oxobutyrate [boundary] <-> 2-Oxobutyrate [cytosol]

121. t_3MOP
   3MOP [boundary] <-> 3MOP [cytosol]

122. t_Neu5Ac
   Neu5Ac [boundary] <-> Neu5Ac [cytosol]

123. t_Glycerol-3-phosphate
   Glycerol-3-phosphate [boundary] <-> Glycerol-3-phosphate [cytosol]

124. t_H+
   H+ [boundary] <-> H+ [cytosol]

125. t_indol
   indol [boundary] <-> indol [cytosol]

126. t_Nicotinamide ribonucleotide
   Nicotinamide ribonucleotide [boundary] <-> Nicotinamide ribonucleotide [cytosol]

127. t_PAN
   PAN [boundary] <-> PAN [cytosol]

128. t_Pyridoxal phosphate
   Pyridoxal phosphate [boundary] <-> Pyridoxal phosphate [cytosol]

129. t_Zn2+
   Zn2+ [boundary] <-> Zn2+ [cytosol]

130. t_1,2-Diacyl-sn-glycerol dioctadecanoyl
   1,2-Diacyl-sn-glycerol dioctadecanoyl [boundary] <-> 1,2-Diacyl-sn-glycerol dioctadecanoyl [cytosol]

131. t_meso-2,6-Diaminopimelate
   meso-2,6-Diaminopimelate [boundary] <-> meso-2,6-Diaminopimelate [cytosol]

132. t_L-Serine
   L-Serine [boundary] <-> L-Serine [cytosol]

133. t_D-Fructose
   D-Fructose [boundary] <-> D-Fructose [cytosol]

134. t_D-Mannose
   D-Mannose [boundary] <-> D-Mannose [cytosol]

135. t_Oxalate
   Oxalate [boundary] <-> Oxalate [cytosol]

136. t_beta D-Galactose
   beta D-Galactose [boundary] <-> beta D-Galactose [cytosol]

137. t_L-Fucose
   L-Fucose [boundary] <-> L-Fucose [cytosol]

138. t_Starch
   Starch [boundary] <-> Starch [cytosol]

139. t_octanoate
   octanoate [boundary] <-> octanoate [cytosol]

140. t_Melibiose
   Melibiose [boundary] <-> Melibiose [cytosol]

141. t_Amylose
   Amylose [boundary] <-> Amylose [cytosol]

142. t_Raffinose_Melitose
   Melitose [boundary] <-> Melitose [cytosol]

143. t_Isovaleric_acid
   Isovaleric acid [boundary] <-> Isovaleric acid [cytosol]

144. t_H2O2
   H2O2 [boundary] <-> H2O2 [cytosol]

145. NADH dehydrogenase (ubiquinone-8 & 3 protons) (periplasm), EC 1.6.5.3
   NADH [cytosol] + 4 H+ [cytosol] + Ubiquinone-8 [cytosol] -> NAD [cytosol] + Ubiquinol-8 [cytosol] + 3 H+ [extracellularC]

146. NADH:ubiquinone oxidoreductase, EC 1.6.5.3, 1.6.99.3
   QH2 [cytosol] -> Q [cytosol] + 2 H+ [extracellularC]

147. NADH dehydrogenase (ubiquinone-8 & 4 protons), EC 1.6.5.3
   NADH [cytosol] + 5 H+ [cytosol] + Ubiquinone-8 [cytosol] -> NAD [cytosol] + Ubiquinol-8 [cytosol] + 4 H+ [extracellularC]

148. NADH dehydrogenase (methylmenaquinone-7 & 4 protons), EC 1.6.5.3
   NADH [cytosol] + 5 H+ [cytosol] + methylmenaquinone 7 [cytosol] -> NAD [cytosol] + methymenaquinol 7 [cytosol] + 4 H+ [extracellularC]

149. NADH dehydrogenase (ubiquinone-8 & 3.5 protons), EC 1.6.5.3
   NADH [cytosol] + 4.5 H+ [cytosol] + Ubiquinone-8 [cytosol] -> NAD [cytosol] + Ubiquinol-8 [cytosol] + 3.5 H+ [extracellularC]

150. t_Sulfite
   Sulfite [boundary] <-> Sulfite [cytosol]